RNA biosynthesis > RNA polymerase III-dependent transcription > transcription factor (TFIIIa)
Zea mays, MapMan bin assignment (PLAZA 5.0)

Identifier: 15.4.2
Parent bin: RNA biosynthesis > RNA polymerase III-dependent transcription

Genes assigned to this bin (2):
- LOC100216772 (uncharacterized LOC100216772)
- LOC100383605 (Transcription factor IIIA)
